Glutathione metabolism in Actinomadura decatromicini

Class: Sulfur metabolism. Proteins placed by automatic annotation (unreviewed entries).

Member: gamma-glutamyltransferase (EC 2.3.2.2); glutathione gamma-glutamate hydrolase (EC 3.4.19.13). Genes: ggt (FXF68_20595, A0A5D3FKH9)
  an N-terminal (5-L-glutamyl)-[peptide] + an alpha-amino acid = 5-L-glutamyl amino acid + an N-terminal L-alpha-aminoacyl-[peptide] [RHEA:23904]
  glutathione + H2O = L-cysteinylglycine + L-glutamate [RHEA:28807]
  an S-substituted glutathione + H2O = an S-substituted L-cysteinylglycine + L-glutamate [RHEA:59468]
